L-serine biosynthesis in Litorimonas taeanensis

Class: Amino-acid biosynthesis. Proteins placed by automatic annotation (unreviewed entries).

Sub-pathway: L-serine from 3-phospho-D-glycerate
Step 1 of 3: phosphoglycerate dehydrogenase (EC 1.1.1.95); 2-oxoglutarate reductase (EC 1.1.1.399). Genes: DES40_1109 (A0A420WLC3)
  (2R)-3-phosphoglycerate + NAD(+) = 3-phosphooxypyruvate + NADH + H(+) [RHEA:12641]
  (R)-2-hydroxyglutarate + NAD(+) = 2-oxoglutarate + NADH + H(+) [RHEA:49612]
Step 2 of 3: phosphoserine transaminase (EC 2.6.1.52). Genes: DES40_1108 (A0A420WL79)
  O-phospho-L-serine + 2-oxoglutarate = 3-phosphooxypyruvate + L-glutamate [RHEA:14329]
  4-(phosphooxy)-L-threonine + 2-oxoglutarate = (R)-3-hydroxy-2-oxo-4-phosphooxybutanoate + L-glutamate [RHEA:16573]
Step 3 of 3: phosphoserine phosphatase (EC 3.1.3.3). Genes: DES40_0998 (A0A420WKU7)
  O-phospho-L-serine + H2O = L-serine + phosphate [RHEA:21208]
  O-phospho-D-serine + H2O = D-serine + phosphate [RHEA:24873]
